MapMan bin: Cell cycle organisation > mitosis and meiosis > chromosome segregation > centromere assembly and maintenance > chromosome passenger complex (CPC)
Species: Olea europaea
Database: MapMan bin assignment (PLAZA 5.0)
Identifier: 13.3.2.2.1
Parent bin: Cell cycle organisation > mitosis and meiosis > chromosome segregation > centromere assembly and maintenance
Child terms with annotated genes: Cell cycle organisation > mitosis and meiosis > chromosome segregation > centromere assembly and maintenance > chromosome passenger complex (CPC) > kinase component beta-AURORA (1); Cell cycle organisation > mitosis and meiosis > chromosome segregation > centromere assembly and maintenance > chromosome passenger complex (CPC) > component INCENP/WYRD (2); Cell cycle organisation > mitosis and meiosis > chromosome segregation > centromere assembly and maintenance > chromosome passenger complex (CPC) > component BORR (2)

Cell cycle organisation > mitosis and meiosis > chromosome segregation > centromere assembly and maintenance > chromosome passenger complex (CPC) > kinase component beta-AURORA (1):
Oeu061537.1

Cell cycle organisation > mitosis and meiosis > chromosome segregation > centromere assembly and maintenance > chromosome passenger complex (CPC) > component INCENP/WYRD (2):
Oeu014362.2, Oeu046935.1

Cell cycle organisation > mitosis and meiosis > chromosome segregation > centromere assembly and maintenance > chromosome passenger complex (CPC) > component BORR (2):
- Oeu040918.3
- Oeu043116.1
